One subsystem of Pfuscoglaucum (Penicillium-GEMs), a genome-scale metabolic model of Penicillium fuscoglaucum: 3 reactions and 3 genes.
The model file names no subsystems; reactions are grouped by the subsystem or pathway that their identifiers have in BiGG, VMH, KEGG or MetaCyc, so a group may be only a fragment of its pathway.

reaction | equation | compartment | EC | gene rule | PMID
no name ENZRXN-6802 | ATP + L-aspartate → L-aspartyl-4-phosphate + ADP | CCO-CYTOSOL | - | PfusFM041S011-4g02767 | -
no name ENZRXN-12386 | NADPH + H+ + L-aspartyl-4-phosphate → phosphate + NADP+ + L-aspartate-semialdehyde | CCO-CYTOSOL | - | PfusFM041S009-1g02265 | -
dihydrodipicolinic acid synthase | pyruvate + L-aspartate-semialdehyde → H+ + H2O + (2S,4S)-4-hydroxy-2,3,4,5-tetrahydrodipicolinate | CCO-CYTOSOL | - | PfusFM041S057-1g08614 | -

Subsystem: L-lysine biosynthesis I